Tricarboxylic acid cycle in Pseudoblastomonas halimionae

Class: Carbohydrate metabolism. Proteins placed by automatic annotation (unreviewed entries).

Sub-pathway: isocitrate from oxaloacetate
Step 1 of 2: citrate synthase (unknown stereospecificity) (EC 2.3.3.16); citrate (Si)-synthase (EC 2.3.3.1). Genes: GRI68_04630 (A0A6I4U5C8)
  oxaloacetate + acetyl-CoA + H2O = citrate + CoA + H(+) [RHEA:16845]
Step 2 of 2: aconitate hydratase (EC 4.2.1.3); 2-methylisocitrate dehydratase (EC 4.2.1.99). Genes: acnA (GRI68_10535, A0A6I4U6W8)
  citrate = D-threo-isocitrate [RHEA:10336]
  (2S,3R)-3-hydroxybutane-1,2,3-tricarboxylate = 2-methyl-cis-aconitate + H2O [RHEA:17941]

Sub-pathway: succinate from succinyl-CoA (ligase route)
Step 1 of 1: succinate--CoA ligase (ADP-forming) (EC 6.2.1.5); succinate--CoA ligase (GDP-forming) (EC 6.2.1.4). Genes: sucD (GRI68_06620, A0A6I4U1A9)
  succinate + ATP + CoA = succinyl-CoA + ADP + phosphate [RHEA:17661]
  GTP + succinate + CoA = succinyl-CoA + GDP + phosphate [RHEA:22120]
Step 1 of 1: succinate--CoA ligase (ADP-forming) (EC 6.2.1.5); succinate--CoA ligase (GDP-forming) (EC 6.2.1.4); malate--CoA ligase (EC 6.2.1.9). Genes: sucC (GRI68_12230, A0A6I4U4R1)
  succinate + ATP + CoA = succinyl-CoA + ADP + phosphate [RHEA:17661]
  GTP + succinate + CoA = succinyl-CoA + GDP + phosphate [RHEA:22120]
  (S)-malate + ATP + CoA = (S)-malyl-CoA + ADP + phosphate [RHEA:26193]

Sub-pathway: fumarate from succinate (eukaryal route)
Step 1 of 1: succinate dehydrogenase (EC 1.3.5.1). Genes: sdhB (GRI68_03475, A0A6I4U1Q8), GRI68_05850 (A0A6I4U604)
  a quinone + succinate = fumarate + a quinol [RHEA:40523]

Not placed at a step:
Other members. Genes: sdhD (GRI68_05855, A0A6I4U1D2)
